# Coenzyme metabolism > tetrahydrofolate metabolism > pterin biosynthesis > dihydroneopterin aldolase

Organism: Gossypium hirsutum
Source: MapMan bin assignment (PLAZA 5.0)

Genes assigned to this bin (6):
Gohir.D09G062150, Gohir.A04G112940, Gohir.A01G135300, Gohir.D01G122500, Gohir.D04G154300, Gohir.A04G113000

Identifier: 7.5.2.3
Parent bin: Coenzyme metabolism > tetrahydrofolate metabolism > pterin biosynthesis
